MapMan bin: Nutrient uptake > phosphorus assimilation > phosphate signalling
Species: Amborella trichopoda
Database: MapMan bin assignment (PLAZA 5.0)
Identifier: 25.3.1
Parent bin: Nutrient uptake > phosphorus assimilation
Child terms with annotated genes: Nutrient uptake > phosphorus assimilation > phosphate signalling > transcription factor (PHR1) (3); Nutrient uptake > phosphorus assimilation > phosphate signalling > regulatory protein (SPX) (4)

Nutrient uptake > phosphorus assimilation > phosphate signalling > transcription factor (PHR1) (3):
- ATR0037G013
- ATR0751G189
- ATR1145G045

Nutrient uptake > phosphorus assimilation > phosphate signalling > regulatory protein (SPX) (4):
ATR0317G068, ATR1120G182, ATR0317G073, ATR0796G184
